MapMan bin: RNA processing > messenger ribonucleoparticle (mRNP) export > TREX/THO mRNP trafficking complex > THO subcomplex > component THOC7
Species: Carpinus fangiana
Database: MapMan bin assignment (PLAZA 5.0)
Identifier: 16.10.1.1.6
Parent bin: RNA processing > messenger ribonucleoparticle (mRNP) export > TREX/THO mRNP trafficking complex > THO subcomplex

Genes assigned to this bin (1):
- Cfa016051
